Pathway: Bacterial secretion system - Achromobacter aegrifaciens
KEGG pathway aaeg03070
Organism: Achromobacter aegrifaciens (Prokaryotes > Bacteria > Betaproteobacteria > Achromobacter)
Genes are placed on KEGG's reference pathway by orthology. The organism may not use every step.
Class: Environmental Information Processing > Membrane transport

Genes:
- RA224_02455: TolC family outer membrane protein [K12340]
- RA224_07755: TolC family outer membrane protein [K12340]
- RA224_22895: TolC family protein [K12340]
- gspD (RA224_19620): type II secretion system secretin GspD [K02453]
- RA224_19565: hypothetical protein [K02452]
- gspF (RA224_19625): type II secretion system inner membrane protein GspF [K02455]
- gspG (RA224_19570): type II secretion system major pseudopilin GspG [K02456]
- gspH (RA224_19575): type II secretion system minor pseudopilin GspH [K02457]
- gspI (RA224_19580): type II secretion system minor pseudopilin GspI [K02458]
- RA224_19585: prepilin-type N-terminal cleavage/methylation domain-containing protein [K02459]
- gspK (RA224_19590): type II secretion system minor pseudopilin GspK [K02460]
- gspL (RA224_19595): type II secretion system protein GspL [K02461]
- gspM (RA224_19600): type II secretion system protein GspM [K02462]
- gspE (RA224_19615): type II secretion system ATPase GspE [K02454; EC 7.4.2.8]
- secD (RA224_06905): protein translocase subunit SecD [K03072]
- secF (RA224_06900): protein translocase subunit SecF [K03074]
- secE (RA224_32030): preprotein translocase subunit SecE [K03073]
- secG (RA224_26475): preprotein translocase subunit SecG [K03075]
- secY (RA224_31775): preprotein translocase subunit SecY [K03076]
- yajC (RA224_06910): preprotein translocase subunit YajC [K03210]
- yidC (RA224_32285): membrane protein insertase YidC [K03217]
- RA224_07775: preprotein translocase subunit SecA [K03070; EC 7.4.2.8]
- secA (RA224_28390): preprotein translocase subunit SecA [K03070; EC 7.4.2.8]
- ftsY (RA224_04860): signal recognition particle-docking protein FtsY [K03110]
- secB (RA224_30250): protein-export chaperone SecB [K03071]
- ffh (RA224_03350): signal recognition particle protein [K03106; EC 3.6.5.4]
- tatA (RA224_00810): Sec-independent protein translocase subunit TatA [K03116]
- tatB (RA224_00805): Sec-independent protein translocase protein TatB [K03117]
- tatC (RA224_00800): twin-arginine translocase subunit TatC [K03118]
- RA224_09425: lytic transglycosylase domain-containing protein [K03194]
- RA224_09415: VirB3 family type IV secretion system protein [K03198]
- RA224_09405: type IV secretion system protein [K03200]
- RA224_09385: TrbG/VirB9 family P-type conjugative transfer protein [K03204]
- RA224_09400: type IV secretion system protein [K03201]
- RA224_09395: type IV secretion system protein [K03203]
- virB10 (RA224_09380): type IV secretion system protein VirB10 [K03195]
- RA224_09410: VirB4 family type IV secretion/conjugal transfer ATPase [K03199; EC 7.4.2.8]
- virB11 (RA224_09375): P-type DNA transfer ATPase VirB11 [K03196; EC 7.4.2.8]
- tssI (RA224_04220): type VI secretion system tip protein TssI/VgrG [K11904]
- tssI (RA224_31630): type VI secretion system tip protein TssI/VgrG [K11904]
- RA224_04255: type VI secretion system tube protein Hcp [K11903]
- RA224_31610: type VI secretion system tube protein Hcp [K11903]
- tssJ (RA224_04235): type VI secretion system lipoprotein TssJ [K11906]
- tssJ (RA224_31565): type VI secretion system lipoprotein TssJ [K11906]
- tssM (RA224_04140): type VI secretion system membrane subunit TssM [K11891]
- tssM (RA224_31550): type VI secretion system membrane subunit TssM [K11891]
- icmH (RA224_04225): type IVB secretion system protein IcmH/DotU [K11892]
- RA224_31555: DotU family type VI secretion system protein [K11892]
- tssH (RA224_04275): type VI secretion system ATPase TssH [K11907]
- tssH (RA224_31580): type VI secretion system ATPase TssH [K11907]
- RA224_04280: type VI secretion system Vgr family protein
- RA224_14435: conjugal transfer protein TraG
